Organism: Lonicera japonica
Source: MapMan bin assignment (PLAZA 5.0)

Genes assigned to this bin (1):
- Lj5C184G3

MapMan bin: Protein translocation > nucleus > nucleocytoplasmic transport > nuclear pore complex (NPC) > inner ring > scaffold nucleoporin (NUP188)
Identifier: 23.5.1.1.2.2
Parent bin: Protein translocation > nucleus > nucleocytoplasmic transport > nuclear pore complex (NPC) > inner ring
